Organism: Actinocatenispora comari. Proteins placed by automatic annotation (unreviewed entries).

Member: aconitate hydratase (EC 4.2.1.3). Genes: NUM_52930 (A0A8J4EQP3)
  citrate = D-threo-isocitrate [RHEA:10336]
Member: 3-isopropylmalate dehydratase (EC 4.2.1.33). Genes: leuC (NUM_65220, A0A8J4EPX6)
  (2R,3S)-3-isopropylmalate = (2S)-2-isopropylmalate [RHEA:32287]

Pathway: propanoate degradation (organic acid metabolism) in Actinocatenispora comari.
